Organism: Avicennia marina
Source: MapMan bin assignment (PLAZA 5.0)

Genes assigned to this bin (1):
- MSTRG.10207

MapMan bin: Protein translocation > nucleus > nucleocytoplasmic transport > cargo receptor activities > import karyopherin (KA120)
Identifier: 23.5.1.2.7
Parent bin: Protein translocation > nucleus > nucleocytoplasmic transport > cargo receptor activities
